Organism: Cordyceps fumosorosea ARSEF 2679. Proteins placed by automatic annotation (unreviewed entries).

Member: phosphatidylethanolamine N-methyltransferase (EC 2.1.1.17). Genes: ISF_03246 (A0A168AKG4)
  a 1,2-diacyl-sn-glycero-3-phosphoethanolamine + S-adenosyl-L-methionine = a 1,2-diacyl-sn-glycero-3-phospho-N-methylethanolamine + S-adenosyl-L-homocysteine + H(+) [RHEA:11164]
Member: phosphatidyl-N-methylethanolamine N-methyltransferase (EC 2.1.1.71). Genes: ISF_06433 (A0A167SCU9)
  a 1,2-diacyl-sn-glycero-3-phospho-N,N-dimethylethanolamine + S-adenosyl-L-methionine = a 1,2-diacyl-sn-glycero-3-phosphocholine + S-adenosyl-L-homocysteine + H(+) [RHEA:32739]
  a 1,2-diacyl-sn-glycero-3-phospho-N-methylethanolamine + S-adenosyl-L-methionine = a 1,2-diacyl-sn-glycero-3-phospho-N,N-dimethylethanolamine + S-adenosyl-L-homocysteine + H(+) [RHEA:32735]

Pathway: phosphatidylcholine biosynthesis (phospholipid metabolism) in Cordyceps fumosorosea ARSEF 2679.
